Organism: Ceyx cyanopectus. Proteins placed by automatic annotation (unreviewed entries).

Member: tRNA(Phe) 7-[(3-amino-3-carboxypropyl)-4-demethylwyosine(37)-N(4)]-methyltransferase (EC 2.1.1.282). Genes: Tyw3 (CEYCYA_R07002, A0A7L4MVI7)
  4-demethyl-7-[(3S)-3-amino-3-carboxypropyl]wyosine(37) in tRNA(Phe) + S-adenosyl-L-methionine = 7-[(3S)-3-amino-3-carboxypropyl]wyosine(37) in tRNA(Phe) + S-adenosyl-L-homocysteine + H(+) [RHEA:36635]
Member: tRNA(Phe) [7-(3-amino-3-carboxypropyl)wyosine(37)-O]-methyltransferase (EC 2.1.1.290); tRNA(Phe) {7-[3-amino-3-(methoxycarbonyl)propyl]wyosine(37)-N}-methoxycarbonyltransferase (EC 2.3.1.231). Genes: Lcmt2 (CEYCYA_R03158, A0A7L4N7V0)
  7-[(3S)-3-amino-3-carboxypropyl]wyosine(37) in tRNA(Phe) + S-adenosyl-L-methionine = 7-[(3S)-(3-amino-3-methoxycarbonyl)propyl]wyosine(37) in tRNA(Phe) + S-adenosyl-L-homocysteine [RHEA:36903]
  7-[(3S)-(3-amino-3-methoxycarbonyl)propyl]wyosine(37) in tRNA(Phe) + S-adenosyl-L-methionine + CO2 = wybutosine(37) in tRNA(Phe) + S-adenosyl-L-homocysteine + 2 H(+) [RHEA:37119]

Pathway: wybutosine-tRNA(Phe) biosynthesis (trna modification) in Ceyx cyanopectus.
